Asparagine biosynthesis in Hymenobacter swuensis DY53

Genome GCF_000576555.1 (Bacteroidota); 2 of 2 orthologous groups present.

- AsnA, Asparagine synthetase A (COG2502; EC 6.3.1.1): HSW_RS07835 (WP_316931415.1, 349 aa)
  L-aspartate + NH4(+) + ATP = L-asparagine + AMP + diphosphate + H(+)
- AsnB, Asparagine synthetase B (glutamine-hydrolyzing) (COG0367; EC 6.3.5.4): HSW_RS05315 (WP_044001116.1, 635 aa)
  L-aspartate + L-glutamine + ATP + H2O = L-asparagine + L-glutamate + AMP + diphosphate + H(+)
